Organism: Rattus norvegicus
Source: TargetScanHuman 8.0
Method: default predictions from seed matches in 3' UTRs; a lower score predicts stronger repression; sites lie in this species' sequence aligned to the human 3' UTR, and genes are matched by the human symbol

Cumulative weighted context++ score -0.4 or lower (46):
Btg2, Bbc3, Paip1, Nap1l5, Vapb, Plekha2, Mylip, Rbm24, Atosa, Eif3j, Prune1, St8sia1, Cdkn1c, Bicdl1, Clvs2, Cdkn1b, Crebzf, Midn, Pdcd10, Ddit4, Trib2, Dcun1d4, Nectin1, Lmx1a, Ppp3r1,
Rfx7, Hectd2, Fos, ZNF385A, Ube2g1, Fbxo3, Irf2, Paip2, Nsmce4a, Sncb, Gpm6a, Dcun1d1, Tmcc1, Megf9, Kit, Eif5a2, Irx5, Crk, Ntf3, Wls, C3orf70

Score from -0.4 to -0.2 (138):
AC010336.1 Adam11 Agfg1 Agfg2 Ammecr1 Angptl2 Ankhd1 Ap3m1 Arhgap42 Atad2b Atp1b1 Atxn1 Axin2 Bmf Brwd3 C11orf87 Camkk1 Casz1 Cbfb Ccdc50 Ccn1 Cdh2 Chd7 Chsy1 Cpne8
Ctcf Dcaf7 Dkk2 Dmrt3 E2f2 Erbb4 Esr1 Ets1 Fgf14 FLJ00388 Fmr1 Foxn2 Gab1 Gabra1 H3f3a Hipk1 Hnrnpa3 Hoxa7 Ikzf4 Il1rapl1 Insyn2b Ipo7 Itgb8 Khdrbs2 KIAA0368
Kif16b Klf7 Lhfpl2 Lrfn2 Mex3a Mia3 Mid1 Mier3 Msl1 Msl2 Nap1l1 Nfatc3 Nlk Nr4a1 Nrg1 Nrk Nxph1 Pafah1b1 Pbx3 Pcdha1 Pcdha10 Pcdha11 Pcdha12 Pcdha13 Pcdha2
Pcdha3 Pcdha4 Pcdha5 Pcdha6 Pcdha7 Pcdha8 Pcdha9 Pcdhac1 Pcdhac2 Pde3a Pdgfa Pgap1 Phactr4 Phf2 Pik3r1 Pkia Ppp2r2a Ppp6c Prrg3 Psmb5 Pts Rab1a Ralgapa1 Rgs17 Rims3
Rnf4 Rnps1 Rsbn1l Runx2 Sbk1 SCD5 Sec62 Sema6d Sh3bp4 Slc25a37 SLCO1A2 Slitrk5 Sox1 Stk26 Styx Sun2 Taok1 Tcf12 Tcf7l2 Tiparp Tlnrd1 Tox Trabd2b Trpc3 Trps1
Tsc22d3 Vash1 Vezf1 Wdr47 Wnk3 Ywhag Zbtb37 Zfand5 Zfp36 Zfp36l2 Zfp629 Zfpm2 Zmym2

Score weaker than -0.2, or not scored (182):
Aak1 Acvr2b Agps Ajap1 Amigo1 Anapc16 Ankib1 Ankrd52 Arf4 Arid1a Arid3b Arnt Atp8a2 Atxn7 Baz2b Bcl2l11 Bend4 Brwd1 Bysl Bzw1 C16orf52 C16orf92 C18orf25 Cabp7 Cacnb4
Canx Caprin2 Cbl Cc2d1b Ccdc171 Cd2ap Cd4 Cdh4 Cdk8 Chd2 Chd8 Cmtm4 Cnot2 Cpeb3 Cpped1 Ctif Cttn Cxcr5 Dbnl Dgkh Dhx36 Dlg2 Dnajc14 Dnal1 Dyrk1a
Eif4e3 Elavl2 Elp4 Ets2 Etv3 Fam120a Fam167a Fam53b Fat2 Fbn2 Fbxo28 Fign Fndc3a Fnip2 Foxp1 Foxp2 Frrs1l Frs2 Galnt18 Gnai2 Gpbp1 Grm1 Heg1 Hipk2 Hipk3
Hmbox1 Hnrnpa0 Igf2bp2 Igsf3 Insig1 Kansl1 Kcnq3 Kdr KIAA1598 Kmt2a Kmt2c Kpna2 Ksr1 Lhx8 Lifr Lrrc14 Luc7l3 Magi1 Magi2 Mapk10 Mapk6 Mark1 Mbd2 Meis1 Mfn1
Mllt6 Mon2 Myo10 Myt1l Naa25 Nanos1 Ndfip1 Nfat5 Nipal4 Nipbl Nova1 Nufip2 Pak1 Pdzrn4 Pgbd5 Piezo2 Pitpnm2 Pkdcc Plppr1 Plxnc1 Pogz Ppp1r15b Prkacb Prr14l Ptbp2
Ptbp3 Ptchd1 Ptgr3 Pura Qki Rab3b Rab3gap2 Ranbp2 Rev1 Rev3l Rfx3 Rnf44 Rreb1 Runx1t1 Sesn3 Shank2 Slc38a1 Slc4a4 Slc6a1 Smarca5 Smndc1 Snap29 Socs1 Socs7 Spats2l
Sppl3 Spred1 Spred2 Sptssa Srsf2 Srsf7 Stx1b Tasor Tbx15 Tcf4 Terf2 Timp3 Tle3 Tlk1 Tnrc6c Tor1aip1 Tp53bp2 Tp53inp2 Trpm3 Ube2j1 Ubn2 Uri1 Vgll4 Wasf2 Xkr4
Ythdc1 Zdhhc17 Zeb2 Zfhx3 Zfp618 Zfp652 ZNF518B

microRNA family: miR-221-3p/222-3p (seed GCUACAU)
Members: rno-miR-221-3p AGCUACAUUGUCUGCUGGGUUUC; rno-miR-222-3p AGCUACAUCUGGCUACUGGGU
